# Hormone signaling - Papio anubis (olive baboon)
KEGG pathway panu04081
Organism: Papio anubis (olive baboon) (Eukaryotes > Animals > Mammals > Primates)
Genes are placed on KEGG's reference pathway by orthology. The organism may not use every step.
Class: Environmental Information Processing > Signaling molecules and interaction

[Interactions and regulation (reference wiring, genes placed by orthology)]
- TRH activates TRHR.
- TRHR activates GNAQ group (GNAQ, GNA11, GNA15, GNB1, GNB2, GNB3, GNB4, GNB5, GNG2, GNG3, GNG4, GNG5, GNG7, GNG8, GNG10, GNG11, GNG12, GNGT1, GNGT2, 101022282 [GNA14], 116275838 [GNB5], 101000991 [GNG5]).
- GNAQ group activates PLCB1 group (PLCB1, PLCB4, PLCB2, PLCB3).
- NPPA activates NPR1 and NPR3.
- NPR1 activates 3',5'-Cyclic GMP.
- 3',5'-Cyclic GMP activates PRKG2.
- NPR3 activates GNAI3 group (GNAI3, GNAI2, GNAI1, GNAO1, GNB1, GNB2, GNB3, GNB4, GNB5, GNG2, GNG3, GNG4, GNG5, GNG7, GNG8, GNG10, GNG11, GNG12, GNGT1, GNGT2, 116275838 [GNB5], 101000991 [GNG5]).
- GNAI3 group inhibits ADCY1 group (ADCY1, ADCY2, ADCY3, ADCY4, ADCY5, ADCY6, ADCY7, ADCY8, ADCY9).
- ADCY1 group activates 3',5'-Cyclic AMP.
- 3',5'-Cyclic AMP activates PRKACA/PRKACB/PRKACG.
- Urodilatin activates NPR3 and NPR1.
- GHRH activates GHRHR.
- GHRHR activates GNB1 group (GNB1, GNB2, GNB3, GNB4, GNB5, GNG2, GNG3, GNG4, GNG5, GNG7, GNG8, GNG10, GNG11, GNG12, GNGT1, GNGT2, 101006785 [GNAS], 103887915 [GNAS], 116275838 [GNB5], 101000991 [GNG5]).
- GNB1 group activates ADCY1 group.
- SST activates SSTR1 group (SSTR1, SSTR2, SSTR3, SSTR4).
- SSTR1 group activates GNAI3 group.
- GNRH1/100997952 [GNRH] activates GNRHR.
- GNRHR activates GNAQ group and GNB1 group.
- CRH group (CRH, UCN, UCN2, UCN3) activates CRHR1/CRHR2.
- CRHR1/CRHR2 activates GNAQ group, GNAI3 group and GNB1 group.
- NPPB activates NPR1 and NPR3.
- NPPC activates NPR2 and NPR3.
- NPR2 activates 3',5'-Cyclic GMP.
- L-Noradrenaline/L-Adrenaline activates ADRA1A/ADRA1B/ADRA1D, ADRA2A/ADRA2B/ADRA2C and ADRB1/ADRB2/ADRB3.
- ADRB1/ADRB2/ADRB3 activates GNB1 group and GNAI3 group.
- ADRA2A/ADRA2B/ADRA2C activates GNAI3 group.
- ADRA1A/ADRA1B/ADRA1D activates GNAQ group.
- HCRT activates HCRTR1/HCRTR2.
- HCRTR1/HCRTR2 activates GNAQ group and GNB1 group.
- PRLH activates PRLHR.
- PRLHR activates GNAQ group and GNAI3 group.
- AGT activates AGTR1 and AGTR2.
- AGTR2 activates GNAI3 group.
- GNAI3 group activates NOS1.
- AGTR1 activates GNAQ group.
- HAMP inhibits SLC40A1.
- Dopamine activates DRD1/DRD5, DRD2/DRD3/DRD4 and the complex of DRD1 + DRD2.
- DRD2/DRD3/DRD4 activates GNAI3 group.
- DRD1/DRD5 activates GNB1 group.
- DRD1 activates GNAQ group.
- DRD1 binds DRD2.
- PMCH activates MCHR1/MCHR2.
- MCHR1/MCHR2 activates GNAQ group and GNAI3 group.
- OXT activates OXTR.
- OXTR activates GNAQ group.
- AVP activates AVPR1A/AVPR1B and AVPR2.
- AVPR2 activates GNAQ group.
- AVPR1A/AVPR1B activates GNB1 group.
- IGF1/IGF2 activates IGF1R.
- IGF1R activates IRS1 group (IRS1, IRS2, IRS4, 101021880 [IRS3]).
- IRS1 group activates PIK3CD group (PIK3CD, PIK3CA, PIK3CB, PIK3R1, PIK3R3, PIK3R2).
- INS activates INSR.
- INSR activates IRS1 group.
- GCG activates GCGR.
- GCGR activates GNB1 group and GNAQ group.
- PDYN activates OPRD1 group (OPRD1, OPRK1, OPRM1, OPRL1).
- OPRD1 group activates GNAQ group and GNAI3 group.
- TSHB/CGA activates TSHR.
- TSHR activates GNB1 group and GNAQ group.
- GH1 group (GH1, GHV, CSH1, 100999056 [GH], 110741552 [GH]) activates GHR.
- GHR activates JAK2.
- JAK2 activates STAT5B/100998364 [STAT5A].
- beta-Endorphin activates OPRD1 group.
- IAPP activates CALCR/RAMP2/RAMP3.
- CALCR/RAMP2/RAMP3 activates GNB1 group.
- EPO activates EPOR.
- EPOR activates JAK2.
- GHSR activates GNB1 group and GNAQ group.
- FSHB/CGA activates FSHR.
- FSHR activates GNB1 group.
- 3',5'-Cyclic AMP activates RAPGEF3 group (RAPGEF3, RAPGEF4, 101025773 [RAPGEF3], 116273061 [RAPGEF3]).
- CGA activates LHCGR.
- LHCGR activates GNB1 group and GNAQ group.
- alpha-Melanotropin/beta-Melanotropin/gamma-Melanotropin activates MC1R group (MC1R, MC2R, MC3R, MC4R).
- MC1R group activates GNB1 group, GNAI3 group and GNAQ group.
- Corticotropin activates MC1R group.
- GAST activates CCKBR.
- CCKBR activates GNAQ group and GNA12 group (GNA12, GNA13, GNB1, GNB2, GNB3, GNB4, GNB5, GNG2, GNG3, GNG4, GNG5, GNG7, GNG8, GNG10, GNG11, GNG12, GNGT1, GNGT2, 116275838 [GNB5], 101000991 [GNG5]).
- GNA12 group activates RHOA.
- GUCA2B/GUCA2A activates GUCY2C.
- GUCY2C activates 3',5'-Cyclic GMP.
- CCK activates CCKAR/CCKBR.
- CCKAR/CCKBR activates GNAQ group and GNA12 group.
- GIP activates GIPR.
- GIPR activates GNB1 group.
- JAK2 activates STAT3/STAT5B/100998364 [STAT5A].
- Triiodothyronine activates THRA/THRB.
- VIP activates VIPR1.
- VIPR1 activates GNB1 group, GNAI3 group and GNAQ group.
- Glucagon-like peptide 1 activates GLP1R.
- GLP1R activates GNB1 group and GNAQ group.
- CALCA/101017906 [CALC] activates CALCR.
- CALCR activates GNB1 group, GNAI3 group and GNAQ group.
- Triiodothyronine activates ITGAV/ITGB3.
- ITGAV/ITGB3 activates PLCB1 group and SRC.
- Thyroxine activates ITGAV/ITGB3.
- Calcitonin gene-related peptide 1/Calcitonin gene-related peptide 2 activates CALCR.
- MLN activates MLNR.
- AMH activates AMHR2.
- AMHR2 activates SMAD1/SMAD5/SMAD9.
- AMHR2 binds ACVR1/BMPR1A/BMPR1B.
- SMAD1/SMAD5/SMAD9 activates SMAD4.
- Estradiol-17beta activates ESR1/ESR2 and GPER1.
- GPER1 activates GNB1 group.
- ESR1/ESR2 activates SRC.
- SRC activates PIK3CD group.
- PTH activates PTH1R.
- PTH1R activates GNAQ group and GNB1 group.
- PTHLH activates PTH1R.
- ADIPOQ activates ADIPOR1/ADIPOR2.
- ADIPOR1/ADIPOR2 activates APPL1.
- LEP activates LEPR/116276357 [LEPR].
- LEPR/116276357 [LEPR] activates JAK2.
- THPO activates MPL.
- MPL activates JAK2.

[Genes]
- PIK3CD (101002278): LOW QUALITY PROTEIN: phosphatidylinositol 4,5-bisphosphate 3-kinase catalytic subunit delta isoform [K00922; EC 2.7.1.153]
- PIK3CA (101004976): phosphatidylinositol 4,5-bisphosphate 3-kinase catalytic subunit alpha isoform isoform X1 [K00922; EC 2.7.1.153]
- PIK3CB (101008699): phosphatidylinositol 4,5-bisphosphate 3-kinase catalytic subunit beta isoform isoform X1 [K00922; EC 2.7.1.153]
- DIO1 (100997384): type I iodothyronine deiodinase [K01562; EC 1.21.99.4]
- PIK3R1 (100510873): phosphatidylinositol 3-kinase regulatory subunit alpha isoform X4 [K02649]
- PIK3R3 (101002971): phosphatidylinositol 3-kinase regulatory subunit gamma isoform X1 [K02649]
- PIK3R2 (101009981): phosphatidylinositol 3-kinase regulatory subunit beta [K02649]
- ADRA1A (101022117): alpha-1A adrenergic receptor isoform X1 [K04135]
- ADRA1B (101026435): alpha-1B adrenergic receptor [K04136]
- ADRA1D (101011221): alpha-1D adrenergic receptor [K04137]
- ADRA2A (101022127): adrenergic receptor alpha-2A [K04138]
- ADRA2B (101025681): adrenergic receptor alpha-2B [K04139]
- ADRA2C (100997498): adrenergic receptor alpha-2C [K04140]
- ADRB1 (110740390): beta-1 adrenergic receptor [K04141]
- ADRB2 (101001177): beta-2 adrenergic receptor [K04142]
- ADRB3 (110740414): adrenergic receptor beta-3 [K04143]
- DRD1 (101010595): dopamine receptor D1 [K04144]
- DRD2 (101019372): dopamine receptor D2 [K04145]
- DRD3 (101009027): dopamine receptor D3 [K04146]
- DRD4 (101006821): dopamine receptor D4 [K04147]
- AGTR1 (101003219): type-1 angiotensin II receptor [K04166]
- AGTR2 (101002065): type-2 angiotensin II receptor [K04167]
- CCKAR (101016286): cholecystokinin A receptor [K04194]
- CCKBR (101013761): cholecystokinin B receptor [K04195]
- MC1R (100303419): melanocortin 1 receptor [K04199]
- MC2R (101004428): melanocortin 2 receptor [K04200]
- MC3R (101025187): melanocortin 3 receptor [K04201]
- MC4R (101016173): melanocortin 4 receptor [K04202]
- OPRD1 (101014692): delta-type opioid receptor [K04213]
- OPRK1 (101016692): kappa-type opioid receptor [K04214]
- OPRM1 (101002337): mu-type opioid receptor isoform X1 [K04215]
- OPRL1 (100999238): nociceptin receptor [K04216]
- SSTR1 (100127350): somatostatin receptor 1 [K04217]
- SSTR2 (100303652): somatostatin receptor 2 [K04218]
- SSTR3 (101015857): somatostatin receptor 3 [K04219]
- SSTR4 (100303655): somatostatin receptor 4 [K04220]
- AVPR1A (101024252): arginine vasopressin receptor 1A [K04226]
- AVPR1B (100999376): arginine vasopressin receptor 1B [K04227]
- AVPR2 (100137253): arginine vasopressin receptor 2 [K04228]
- OXTR (101009596): oxytocin receptor [K04229]
- HCRTR1 (100997728): hypocretin (orexin) receptor 1 [K04238]
- HCRTR2 (101013423): hypocretin (orexin) receptor 2 [K04239]
- GPER1 (101001376): G-protein coupled estrogen receptor 1 [K04246]
- FSHR (101012189): follicle stimulating hormone receptor [K04247]
- LHCGR (101010903): lutropin-choriogonadotropic hormone receptor [K04248]
- TSHR (101019180): thyrotropin receptor [K04249]
- GNRHR (100998025): gonadotropin-releasing hormone receptor [K04280]
- TRHR (103887040): thyrotropin-releasing hormone receptor [K04282]
- GHSR (100126744): growth hormone secretagogue receptor [K04284]
- PRLHR (101018608): prolactin releasing hormone receptor [K04314]
- MCHR1 (101022596): melanin-concentrating hormone receptor 1 [K04320]
- PRKACA (101020553): cAMP-dependent protein kinase catalytic subunit alpha isoform X2 [K04345; EC 2.7.11.11]
- PRKACB (101026251): cAMP-dependent protein kinase catalytic subunit beta isoform X15 [K04345; EC 2.7.11.11]
- PRKACG (101026282): cAMP-dependent protein kinase catalytic subunit gamma [K04345; EC 2.7.11.11]
- GNA12 (101015317): guanine nucleotide-binding protein subunit alpha-12 isoform X1 [K04346]
- GNG12 (101015176): guanine nucleotide-binding protein G(I)/G(S)/G(O) subunit gamma-12 [K04347]
- RAPGEF4 (100997024): rap guanine nucleotide exchange factor 4 isoform X1 [K04351]
- JAK2 (101007171): tyrosine-protein kinase JAK2 isoform X4 [K04447; EC 2.7.10.2]
- SMAD4 (101019266): mothers against decapentaplegic homolog 4 [K04501]
- RHOA (101023586): transforming protein RhoA isoform X1 [K04513]
- INS (100997985): insulin isoform X2 [K04526]
- INSR (101012351): insulin receptor [K04527; EC 2.7.10.1]
- GNAO1 (101018328): guanine nucleotide-binding protein G(o) subunit alpha isoform X2 [K04534]
- GNB1 (101016713): guanine nucleotide-binding protein G(I)/G(S)/G(T) subunit beta-1 isoform X1 [K04536]
- GNB2 (101017982): guanine nucleotide-binding protein G(I)/G(S)/G(T) subunit beta-2 [K04537]
- GNB4 (101003812): guanine nucleotide-binding protein subunit beta-4 isoform X1 [K04538]
- GNB5 (101004338): guanine nucleotide-binding protein subunit beta-5 [K04539]
- 116275838: guanine nucleotide-binding protein subunit beta-5 [K04539]
- GNG3 (101009143): guanine nucleotide-binding protein G(I)/G(S)/G(O) subunit gamma-3 [K04540]
- GNG4 (101024158): guanine nucleotide-binding protein G(I)/G(S)/G(O) subunit gamma-4 [K04541]
- GNG5 (100997854): guanine nucleotide-binding protein G(I)/G(S)/G(O) subunit gamma-5 [K04542]
- 101000991: guanine nucleotide-binding protein G(I)/G(S)/G(O) subunit gamma-5 [K04542]
- GNG7 (101012463): guanine nucleotide-binding protein G(I)/G(S)/G(O) subunit gamma-7 [K04543]
- GNG8 (108583299): guanine nucleotide-binding protein G(I)/G(S)/G(O) subunit gamma-8 [K04544]
- GNG10 (101004170): guanine nucleotide-binding protein G(I)/G(S)/G(O) subunit gamma-10 [K04545]
- GNG11 (101006936): guanine nucleotide-binding protein G(I)/G(S)/G(O) subunit gamma-11 [K04546]
- GNGT1 (101008105): guanine nucleotide-binding protein G(T) subunit gamma-T1 [K04548]
- GNGT2 (101021341): guanine nucleotide-binding protein G(I)/G(S)/G(O) subunit gamma-T2 [K04549]
- CALCR (101008820): calcitonin receptor [K04576]
- CRHR1 (101003248): corticotropin releasing hormone receptor 1 [K04578]
- CRHR2 (100997773): corticotropin releasing hormone receptor 2 [K04579]
- GIPR (101001293): gastric inhibitory polypeptide receptor [K04580]
- GLP1R (101014261): glucagon-like peptide 1 receptor [K04581]
- GCGR (101002677): glucagon receptor [K04583]
- GHRHR (100126763): growth hormone releasing hormone receptor [K04584]
- PTH1R (101026388): parathyroid hormone receptor 1 [K04585]
- VIPR1 (101009268): vasoactive intestinal peptide receptor 1 [K04589]
- GNAI3 (101011013): guanine nucleotide-binding protein G(i) subunit alpha [K04630]
- GNAI2 (101011251): guanine nucleotide-binding protein G(i) subunit alpha-2 isoform X1 [K04630]
- GNAI1 (101020528): guanine nucleotide-binding protein G(i) subunit alpha-1 isoform X1 [K04630]
- 101006785: guanine nucleotide-binding protein G(s) subunit alpha [K04632]
- 103887915: guanine nucleotide-binding protein G(s) subunit alpha [K04632]
- GNAQ (101024177): guanine nucleotide-binding protein G(q) subunit alpha isoform X2 [K04634]
- GNA11 (101019734): guanine nucleotide-binding protein subunit alpha-11 isoform X1 [K04635]
- 101022282: guanine nucleotide-binding protein subunit alpha-14 [K04636]
- GNA15 (100997437): guanine nucleotide-binding protein subunit alpha-15 [K04637]
- GNA13 (101010815): guanine nucleotide-binding protein subunit alpha-13 isoform X1 [K04639]
- AMH (101007076): muellerian-inhibiting factor [K04665]
- AMHR2 (101020255): anti-Muellerian hormone type-2 receptor isoform X1 [K04672; EC 2.7.11.30]
- BMPR1A (101003417): bone morphogenetic protein receptor type-1A isoform X1 [K04673; EC 2.7.11.30]
- ACVR1 (101006461): activin receptor type-1 [K04675; EC 2.7.11.30]
- SMAD1 (101017482): mothers against decapentaplegic homolog 1 [K04676]
- STAT3 (100998929): signal transducer and activator of transcription 3 isoform X9 [K04692]
- MCHR2 (100999298): melanin-concentrating hormone receptor 2 [K05054]
- LEPR (101006004): leptin receptor isoform X1 [K05062]
- 116276357: leptin receptor [K05062]
- EPOR (101008944): erythropoietin receptor [K05079]
- GHR (100126695): growth hormone receptor precursor [K05080]
- MPL (101000303): thrombopoietin receptor isoform X4 [K05082]
- IGF1R (100126735): insulin-like growth factor 1 receptor isoform X1 [K05087; EC 2.7.10.1]
- CCK (101011493): cholecystokinin [K05226]
- POMC (101008794): pro-opiomelanocortin [K05228]
- PMCH (101009908): pro-melanin-concentrating hormone [K05229]
- SST (100303656): somatostatin [K05237]
- AVP (100999241): arginine vasopressin [K05242]
- OXT (100998882): oxytocin-neurophysin 1 [K05243]
- HCRT (101007410): hypocretin (orexin) neuropeptide [K05246]
- FSHB (101002183): follitropin subunit beta [K05250]
- TSHB (100997620): thyrotropin subunit beta [K05251]
- 100997952: gonadotropin-releasing hormone [K05252]
- GNRH1 (101013720): gonadotropin-releasing hormone [K05252]
- TRH (101015750): thyrotropin-releasing hormone [K05253]
- CRH (101026336): corticotropin-releasing hormone [K05256]
- UCN2 (101010662): urocortin 2/3 [K05257]
- UCN3 (101026825): urocortin 2/3 [K05257]
- GIP (101021711): gastric inhibitory polypeptide [K05258]
- GCG (101024145): glucagon [K05259]
- GHRH (100997715): growth hormone-releasing hormone [K05260]
- PTH (101023454): parathyroid hormone [K05261]
- VIP (101008939): vasoactive intestinal peptide [K05264]
- MLN (101002913): motilin [K05265]
- MLNR (101021479): motilin receptor [K05266]
- PRLH (103876626): prolactin-releasing peptide [K05269]
- LEP (101014968): leptin isoform X1 [K05424]
- EPO (101013171): erythropoietin [K05437]
- GH1 (100126758): somatotropin precursor [K05438]
- GHV (100379157): growth hormone variant precursor [K05438]
- CSH1 (100381193): chorionic somatomammotropin hormone precursor [K05438]
- 100999056: growth hormone [K05438]
- 110741552: growth hormone [K05438]
- PRL (100126745): prolactin isoform X2 [K05439]
- IGF1 (101010276): insulin-like growth factor I isoform X2 [K05459]
- THRA (101016895): thyroid hormone receptor alpha [K05547]
- SRC (101025530): proto-oncogene tyrosine-protein kinase Src isoform X1 [K05704; EC 2.7.10.2]
- DRD5 (101002225): dopamine receptor D5 [K05840]
- PLCB1 (100998763): 1-phosphatidylinositol 4,5-bisphosphate phosphodiesterase beta-1 isoform X1 [K05858; EC 3.1.4.11]
- PLCB4 (100999120): 1-phosphatidylinositol 4,5-bisphosphate phosphodiesterase beta-4 isoform X5 [K05858; EC 3.1.4.11]
- PLCB2 (101010000): 1-phosphatidylinositol 4,5-bisphosphate phosphodiesterase beta-2 isoform X4 [K05858; EC 3.1.4.11]
- PLCB3 (101012903): 1-phosphatidylinositol 4,5-bisphosphate phosphodiesterase beta-3 [K05858; EC 3.1.4.11]
- ITGAV (101017655): integrin alpha-V isoform X1 [K06487]
- ITGB3 (101012095): integrin beta-3 [K06493]
- THPO (101001830): thrombopoietin isoform X2 [K06854]
- IRS2 (101011176): insulin receptor substrate 2 [K07187]
- ADIPOQ (101014121): adiponectin isoform X1 [K07296]
- ADIPOR1 (101004606): adiponectin receptor protein 1 isoform X1 [K07297]
- ADIPOR2 (101020956): adiponectin receptor protein 2 isoform X2 [K07297]
- GNB3 (100997846): guanine nucleotide-binding protein G(I)/G(S)/G(T) subunit beta-3 [K07825]
- GNG2 (101011441): guanine nucleotide-binding protein G(I)/G(S)/G(O) subunit gamma-2 [K07826]
- 101025773: Rap guanine nucleotide exchange factor 3 [K08014]
- RAPGEF3 (116268864): rap guanine nucleotide exchange factor 3 isoform X1 [K08014]
- 116273061: Rap guanine nucleotide exchange factor 3 [K08014]
- IAPP (101005297): islet amyloid polypeptide [K08039]
- ADCY1 (100998237): adenylate cyclase type 1 [K08041; EC 4.6.1.1]
- ADCY2 (101006754): adenylate cyclase type 2 isoform X1 [K08042; EC 4.6.1.1]
- ADCY3 (101006469): adenylate cyclase type 3 isoform X1 [K08043; EC 4.6.1.1]
- ADCY4 (101021139): adenylate cyclase type 4 isoform X1 [K08044; EC 4.6.1.1]
- ADCY5 (101014828): adenylate cyclase type 5 [K08045; EC 4.6.1.1]
- ADCY6 (101008785): adenylate cyclase type 6 isoform X3 [K08046; EC 4.6.1.1]
- ADCY7 (101000833): adenylate cyclase type 7 isoform X1 [K08047; EC 4.6.1.1]
- ADCY8 (101007115): adenylate cyclase type 8 isoform X3 [K08048; EC 4.6.1.1]
- ADCY9 (101004325): adenylate cyclase type 9 isoform X2 [K08049; EC 4.6.1.1]
- SLC16A10 (101006518): MFS transporter, MCT family, solute carrier family 16 (monocarboxylic acid transporters), member 10 [K08187]
- SLC16A2 (101003742): MFS transporter, MCT family, solute carrier family 16 (monocarboxylic acid transporters), member 2 [K08231]
- THRB (103882412): thyroid hormone receptor beta [K08362]
- RAMP2 (101010335): receptor activity modifying protein 2 [K08448]
- RAMP3 (100999283): receptor activity modifying protein 3 [K08449]
- CGA (101023134): glycoprotein hormones alpha chain [K08522]
- ESR1 (100303417): estrogen receptor [K08550]
- ESR2 (100303418): estrogen receptor beta [K08551]
- APPL1 (101021089): DCC-interacting protein 13-alpha isoform X1 [K08733]
- SLCO1C1 (101003307): solute carrier organic anion transporter family, member 1C [K08747]
- AGT (101013870): angiotensinogen isoform X2 [K09821]
- 100998364: signal transducer and activator of transcription 5A [K11223]
- STAT5B (101000002): signal transducer and activator of transcription 5B isoform X1 [K11224]
- GUCY2C (101013490): heat-stable enterotoxin receptor [K12320; EC 4.6.1.2]
- NPR1 (101013269): atrial natriuretic peptide receptor 1 [K12323; EC 4.6.1.2]
- NPR2 (101017565): atrial natriuretic peptide receptor 2 isoform X2 [K12324; EC 4.6.1.2]
- NPR3 (101016553): atrial natriuretic peptide clearance receptor [K12325]
- 101017906: calcitonin [K12332]
- CALCA (101018863): calcitonin [K12332]
- NPPA (101020837): natriuretic peptides A isoform X3 [K12334]
- NPPB (101020481): natriuretic peptide B [K12335]
- NPPC (101025676): natriuretic peptide C [K12336]
- NOS1 (101025542): nitric oxide synthase, brain isoform X1 [K13240; EC 1.14.13.39]
- BMPR1B (101008254): bone morphogenetic protein receptor type-1B isoform X2 [K13578; EC 2.7.11.30]
- GAST (101006047): gastrin [K13768]
- IGF2 (100137527): insulin-like growth factor II precursor [K13769]
- SLC40A1 (101001469): solute carrier family 40 (iron-regulated transporter), member 1 [K14685]
- HEPHL1 (101005563): hephaestin-like protein 1 isoform X2 [K14735; EC 1.16.3.1]
- HEPH (101017617): hephaestin isoform X2 [K14735; EC 1.16.3.1]
- PDYN (101015738): proenkephalin-B [K15840]
- IRS1 (100999369): insulin receptor substrate 1 [K16172]
- SMAD5 (101006755): mothers against decapentaplegic homolog 5 [K16790]
- SMAD9 (101004769): mothers against decapentaplegic homolog 9 isoform X1 [K16791]
- 101021880: insulin receptor substrate 3 [K17445]
- IRS4 (101027041): insulin receptor substrate 4 isoform X1 [K17446]
- DIO2 (101016937): type II iodothyronine deiodinase isoform X1 [K17904; EC 1.21.99.4]
- PRKG2 (101021599): cGMP-dependent protein kinase 2 isoform X1 [K19477; EC 2.7.11.12]
- PTHLH (101001922): parathyroid hormone-related hormone [K22608]
- HAMP (101002803): hepcidin [K23106]
- UCN (101000668): urocortin [K23142]
- GUCA2B (101017176): guanylate cyclase activator 2 [K25556]
- GUCA2A (101017535): guanylate cyclase activator 2 [K25556]
